L-cysteine biosynthesis in Flavobacterium fluviale

Class: Amino-acid biosynthesis. Proteins placed by automatic annotation (unreviewed entries).

Sub-pathway: L-cysteine from L-serine
Step 2 of 2: cysteine synthase (EC 2.5.1.47). Genes: cysM (HYN86_11675, A0A344LTH2)
  O-acetyl-L-serine + hydrogen sulfide = L-cysteine + acetate [RHEA:14829]
